# Phosphotransferase system (PTS) - Thermotomaculum hydrothermale
KEGG pathway thyd02060
Organism: Thermotomaculum hydrothermale (Prokaryotes > Bacteria > Acidobacteriota > Thermotomaculum)
Projected from a reference pathway through KEGG orthologs, so not all of it need apply to this organism.
Class: Environmental Information Processing > Membrane transport

The phosphoenolpyruvate (PEP)-dependent phosphotransferase system (PTS) is a major mechanism used by bacteria for uptake of carbohydrates, particularly hexoses, hexitols, and disaccharides, where the source of energy is from PEP. The PTS consists of two general components, enzyme I (EI) and histidine phosphocarrier protein (HPr), and of membrane-bound sugar specific permeases (enzymes II). Each enzyme II (EII) complex consists of one or two hydrophobic integral membrane domains (domains C and D) and two hydrophilic domains (domains A and B). EII complexes may exist as distinct proteins or as a single multidomain protein. The PTS catalyzes the uptake of carbohydrates and their conversion into their respective phosphoesters during transport. There are four successive phosphoryl transfers in the PTS. Initial autophosphorylation of EI, using PEP as a substrate, is followed by transfer of the phosphoryl group from EI to HPr. EIIA catalyzes the self-phosphoryl transfer from HPr after which the phosphoryl group is transferred to histidine or cysteine residues of EIIB. The sugar is transported through the membrane-bound EIIC and is phosphorylated by the appropriate sugar-specific EIIB.

Interactions and regulation (reference wiring, genes placed by orthology):
* Key: -> activation, -| inhibition, => induced expression, =| repressed expression, --- binding, -+- dissociation, ..> indirect effect, -/- lost interaction, ... state change.
* ptsI -> ptsH (phosphorylation)
* ptsH -> manX (phosphorylation)
* manX is linked to D-Mannose 6-phosphate (relation type not given)
* D-Mannose is linked to manX (relation type not given)
* Nitrogen is linked to ptsN (relation type not given)

Genes:
* ptsI (TTHT_0741): ptsI phosphotransferase system, enzyme I, PtsI [K08483; EC 2.7.3.9]
* ptsH (TTHT_0740): phosphocarrier protein [K02784]
* manX (TTHT_0739): PTS system, mannose-specific IIA component [K02793; EC 2.7.1.191]
* ptsN (TTHT_0737): PTS system, nitrogen regulatory IIA component [K02806; EC 2.7.1.-]
